# Protein modification > phosphorylation > protein serine/threonine phosphatase superfamily > PPP Fe-Zn-dependent phosphatase families > PP2A-class  phosphatase complexes > regulatory component B

Organism: Ceratophyllum demersum
Source: MapMan bin assignment (PLAZA 5.0)

Genes assigned to this bin (5):
- CDE02G0762
- CDE04G0693
- CDE05G2106
- CDE05G3654
- CDE07G0934

Identifier: 18.4.25.1.2.2
Parent bin: Protein modification > phosphorylation > protein serine/threonine phosphatase superfamily > PPP Fe-Zn-dependent phosphatase families > PP2A-class  phosphatase complexes
